# KEGG_GLYCERALDEHYDE_3-PHOSPHATE_DEHYDROGENASE

Organism: Populus trichocarpa
Source: PlantGSEA

glyceraldehyde 3-phosphate dehydrogenase

Genes (7):
Potri.010G055400 Potri.012G094100 Potri.010G172400 Potri.008G179300 Potri.001G335800 Potri.015G091400 Potri.008G083900
